Organism: Glycine soja
Source: PlantRegMap (part 5 of 8)
Method: promoter scan with the factor's binding motif, no further support

Genes with the motif in their promoter, continued:
glysoja_032007, glysoja_048554, glysoja_014844, glysoja_048131, glysoja_000288, glysoja_005000, glysoja_009910, glysoja_009411, glysoja_045954, glysoja_030166, glysoja_013816, glysoja_020211, glysoja_017354, glysoja_029776, glysoja_043676, glysoja_030515, glysoja_041069, glysoja_013420, glysoja_004275, glysoja_016264, glysoja_006129, glysoja_042232, glysoja_027317, glysoja_002056, glysoja_040213,
glysoja_037498, glysoja_036825, glysoja_025010, glysoja_009343, glysoja_003682, glysoja_013166, glysoja_028693, glysoja_028608, glysoja_037780, glysoja_039349, glysoja_006397, glysoja_038616, glysoja_038610, glysoja_012400, glysoja_024509, glysoja_001513, glysoja_030756, glysoja_022415, glysoja_011997, glysoja_031887, glysoja_029758, glysoja_018571, glysoja_028389, glysoja_011329, glysoja_049594,
glysoja_003691, glysoja_044671, glysoja_039993, glysoja_000014, glysoja_004497, glysoja_026861, glysoja_027666, glysoja_043855, glysoja_016051, glysoja_009296, glysoja_006853, glysoja_039168, glysoja_018616, glysoja_029855, glysoja_023791, glysoja_017483, glysoja_014632, glysoja_011750, glysoja_015724, glysoja_030269, glysoja_031368, glysoja_048464, glysoja_011617, glysoja_014054, glysoja_022968,
glysoja_012417, glysoja_007004, glysoja_016183, glysoja_032633, glysoja_024651, glysoja_039868, glysoja_012737, glysoja_037569, glysoja_030185, glysoja_017033, glysoja_004374, glysoja_043556, glysoja_012845, glysoja_021464, glysoja_006873, glysoja_042310, glysoja_002797, glysoja_024861, glysoja_035655, glysoja_003032, glysoja_004199, glysoja_003330, glysoja_021966, glysoja_010112, glysoja_045861,
glysoja_013102, glysoja_036520, glysoja_003531, glysoja_012065, glysoja_039690, glysoja_015697, glysoja_046337, glysoja_004522, glysoja_049035, glysoja_027855, glysoja_016511, glysoja_008248, glysoja_047852, glysoja_027927, glysoja_038870, glysoja_033424, glysoja_015955, glysoja_036784, glysoja_014775, glysoja_016884, glysoja_012965, glysoja_018454, glysoja_009974, glysoja_033752, glysoja_016931,
glysoja_015484, glysoja_012537, glysoja_045309, glysoja_027688, glysoja_007013, glysoja_037579, glysoja_024642, glysoja_032437, glysoja_021213, glysoja_012408, glysoja_029910, glysoja_030587, glysoja_014517, glysoja_043194, glysoja_022728, glysoja_003312, glysoja_032479, glysoja_047450, glysoja_048607, glysoja_017799, glysoja_001761, glysoja_002821, glysoja_023776, glysoja_027485, glysoja_038295,
glysoja_017206, glysoja_022903, glysoja_035508, glysoja_018592, glysoja_021117, glysoja_016608, glysoja_023658, glysoja_044408, glysoja_030013, glysoja_029465, glysoja_029814, glysoja_028525, glysoja_025049, glysoja_038990, glysoja_036022, glysoja_045346, glysoja_022472, glysoja_014422, glysoja_015040, glysoja_030113, glysoja_026896, glysoja_022418, glysoja_026138, glysoja_009791, glysoja_010668,
glysoja_027947, glysoja_022328, glysoja_002462, glysoja_042055, glysoja_030677, glysoja_034294, glysoja_032629, glysoja_038669, glysoja_012690, glysoja_018667, glysoja_010840, glysoja_003220, glysoja_042258, glysoja_031456, glysoja_009248, glysoja_018595, glysoja_022792, glysoja_027884, glysoja_000985, glysoja_026288, glysoja_025619, glysoja_014032, glysoja_022290, glysoja_034561, glysoja_010654,
glysoja_005792, glysoja_036148, glysoja_009884, glysoja_022783, glysoja_012078, glysoja_006445, glysoja_010587, glysoja_002484, glysoja_000121, glysoja_029212, glysoja_001768, glysoja_020762, glysoja_035426, glysoja_013776, glysoja_013418, glysoja_036876, glysoja_020819, glysoja_016401, glysoja_024568, glysoja_032929, glysoja_012909, glysoja_045721, glysoja_010877, glysoja_043102, glysoja_000350,
glysoja_049316, glysoja_028455, glysoja_014325, glysoja_047125, glysoja_018117, glysoja_008815, glysoja_000310, glysoja_006907, glysoja_023845, glysoja_012092, glysoja_036518, glysoja_026973, glysoja_021724, glysoja_023196, glysoja_004570, glysoja_028621, glysoja_035178, glysoja_033517, glysoja_014708, glysoja_043623, glysoja_049600, glysoja_041526, glysoja_004662, glysoja_004329, glysoja_002909,
glysoja_020805, glysoja_033995, glysoja_002065, glysoja_044903, glysoja_014693, glysoja_032211, glysoja_050108, glysoja_005729, glysoja_018902, glysoja_000573, glysoja_045940, glysoja_002805, glysoja_040015, glysoja_033328, glysoja_034267, glysoja_014880, glysoja_016685, glysoja_018027, glysoja_045970, glysoja_004418, glysoja_026449, glysoja_004941, glysoja_008230, glysoja_000598, glysoja_046294,
glysoja_040330, glysoja_027051, glysoja_000207, glysoja_018097, glysoja_002289, glysoja_043154, glysoja_039760, glysoja_006744, glysoja_043973, glysoja_017059, glysoja_025557, glysoja_043463, glysoja_026500, glysoja_031883, glysoja_005532, glysoja_036184, glysoja_031861, glysoja_011175, glysoja_031675, glysoja_001668, glysoja_013073, glysoja_015781, glysoja_014527, glysoja_036097, glysoja_002755,
glysoja_026549, glysoja_015916, glysoja_027195, glysoja_039456, glysoja_031857, glysoja_014846, glysoja_003792, glysoja_002299, glysoja_039981, glysoja_020636, glysoja_037710, glysoja_043373, glysoja_044114, glysoja_021022, glysoja_017433, glysoja_049306, glysoja_034467, glysoja_032533, glysoja_019520, glysoja_038659, glysoja_004755, glysoja_010436, glysoja_034199, glysoja_024763, glysoja_025915,
glysoja_003842, glysoja_043668, glysoja_025932, glysoja_019980, glysoja_033876, glysoja_014964, glysoja_040264, glysoja_022284, glysoja_020857, glysoja_028349, glysoja_036875, glysoja_000238, glysoja_010662, glysoja_026685, glysoja_030874, glysoja_043337, glysoja_036324, glysoja_025692, glysoja_040917, glysoja_026211, glysoja_019671, glysoja_037541, glysoja_000487, glysoja_034062, glysoja_004987,
glysoja_047239, glysoja_001341, glysoja_049372, glysoja_004856, glysoja_037521, glysoja_047965, glysoja_042841, glysoja_006588, glysoja_031039, glysoja_045292, glysoja_000999, glysoja_017961, glysoja_006179, glysoja_008431, glysoja_029578, glysoja_049283, glysoja_034895, glysoja_005718, glysoja_032627, glysoja_033381, glysoja_009528, glysoja_014787, glysoja_025766, glysoja_013778, glysoja_030855,
glysoja_020834, glysoja_020179, glysoja_025893, glysoja_021100, glysoja_007140, glysoja_035309, glysoja_025386, glysoja_016007, glysoja_043442, glysoja_017510, glysoja_028989, glysoja_039614, glysoja_010919, glysoja_048380, glysoja_028628, glysoja_032178, glysoja_021566, glysoja_011286, glysoja_007723, glysoja_037186, glysoja_014383, glysoja_013781, glysoja_021045, glysoja_036947, glysoja_022417,
glysoja_000199, glysoja_032478, glysoja_032066, glysoja_018146, glysoja_006745, glysoja_022581, glysoja_045154, glysoja_027815, glysoja_044506, glysoja_039313, glysoja_014411, glysoja_022902, glysoja_024058, glysoja_010220, glysoja_048778, glysoja_032518, glysoja_032760, glysoja_012572, glysoja_005265, glysoja_039577, glysoja_040624, glysoja_036336, glysoja_027340, glysoja_029405, glysoja_023045,
glysoja_040987, glysoja_042731, glysoja_048035, glysoja_047698, glysoja_024493, glysoja_024927, glysoja_046812, glysoja_001815, glysoja_022949, glysoja_039215, glysoja_008962, glysoja_033830, glysoja_019910, glysoja_041065, glysoja_018754, glysoja_048584, glysoja_007831, glysoja_045334, glysoja_009582, glysoja_029400, glysoja_006175, glysoja_031578, glysoja_011042, glysoja_012688, glysoja_030047,
glysoja_011523, glysoja_021437, glysoja_029185, glysoja_002406, glysoja_003799, glysoja_035574, glysoja_007049, glysoja_007732, glysoja_006542, glysoja_012229, glysoja_032959, glysoja_014814, glysoja_012877, glysoja_011211, glysoja_003026, glysoja_012342, glysoja_036909, glysoja_044546, glysoja_030949, glysoja_027065, glysoja_027584, glysoja_015273, glysoja_041474, glysoja_021638, glysoja_037915,
glysoja_006374, glysoja_006816, glysoja_040034, glysoja_008108, glysoja_015194, glysoja_033457, glysoja_030735, glysoja_015223, glysoja_003851, glysoja_029891, glysoja_035182, glysoja_029364, glysoja_046679, glysoja_036945, glysoja_032105, glysoja_000548, glysoja_012149, glysoja_005808, glysoja_029288, glysoja_046714, glysoja_010382, glysoja_012182, glysoja_013968, glysoja_030553, glysoja_003008,
glysoja_021030, glysoja_005912, glysoja_017857, glysoja_004271, glysoja_000946, glysoja_021082, glysoja_003131, glysoja_046043, glysoja_033634, glysoja_008780, glysoja_044811, glysoja_039390, glysoja_001924, glysoja_031061, glysoja_036040, glysoja_023106, glysoja_041034, glysoja_013269, glysoja_017706, glysoja_025068, glysoja_028513, glysoja_002646, glysoja_027413, glysoja_000982, glysoja_041231,
glysoja_014104, glysoja_022049, glysoja_046421, glysoja_039242, glysoja_044364, glysoja_047202, glysoja_007744, glysoja_011555, glysoja_030433, glysoja_037433, glysoja_050273, glysoja_018428, glysoja_012706, glysoja_040113, glysoja_022258, glysoja_015986, glysoja_000816, glysoja_049414, glysoja_033486, glysoja_026805, glysoja_033652, glysoja_013806, glysoja_049365, glysoja_004061, glysoja_042795,
glysoja_031633, glysoja_045147, glysoja_024663, glysoja_019529, glysoja_037519, glysoja_023486, glysoja_046200, glysoja_046311, glysoja_024656, glysoja_046764, glysoja_033010, glysoja_023729, glysoja_026319, glysoja_039538, glysoja_018095, glysoja_009461, glysoja_029374, glysoja_019279, glysoja_040038, glysoja_006454, glysoja_009491, glysoja_011048, glysoja_004608, glysoja_013428, glysoja_050179,
glysoja_049679, glysoja_039150, glysoja_045659, glysoja_013381, glysoja_000259, glysoja_011872, glysoja_041729, glysoja_005681, glysoja_042293, glysoja_032543, glysoja_019673, glysoja_006463, glysoja_045220, glysoja_038850, glysoja_021224, glysoja_028000, glysoja_023049, glysoja_037043, glysoja_032635, glysoja_017910, glysoja_043099, glysoja_039387, glysoja_048692, glysoja_012183, glysoja_005151,
glysoja_007587, glysoja_029181, glysoja_020498, glysoja_037863, glysoja_000408, glysoja_016697, glysoja_030478, glysoja_039366, glysoja_027253, glysoja_039072, glysoja_005648, glysoja_026294, glysoja_047218, glysoja_016958, glysoja_032726, glysoja_029230, glysoja_000306, glysoja_031706, glysoja_001430, glysoja_010732, glysoja_027507, glysoja_033670, glysoja_013279, glysoja_021257, glysoja_016033,
glysoja_015563, glysoja_035230, glysoja_000033, glysoja_015648, glysoja_019244, glysoja_019454, glysoja_004434, glysoja_009274, glysoja_023252, glysoja_034027, glysoja_023964, glysoja_011940, glysoja_010715, glysoja_004564, glysoja_038535, glysoja_014841, glysoja_046423, glysoja_033435, glysoja_041198, glysoja_006972, glysoja_031228, glysoja_037143, glysoja_036176, glysoja_027291, glysoja_012230,
glysoja_038694, glysoja_040434, glysoja_009592, glysoja_018408, glysoja_007471, glysoja_044788, glysoja_003714, glysoja_039695, glysoja_049176, glysoja_009576, glysoja_039859, glysoja_047076, glysoja_017288, glysoja_012669, glysoja_007751, glysoja_047379, glysoja_049927, glysoja_036812, glysoja_028675, glysoja_014235, glysoja_049988, glysoja_019502, glysoja_011664, glysoja_044580, glysoja_023818,
glysoja_039442, glysoja_035674, glysoja_001165, glysoja_040083, glysoja_000740, glysoja_019250, glysoja_039000, glysoja_016065, glysoja_047879, glysoja_004325, glysoja_022131, glysoja_036654, glysoja_035897, glysoja_001000, glysoja_005448, glysoja_001855, glysoja_030497, glysoja_034602, glysoja_028638, glysoja_012300, glysoja_049172, glysoja_011606, glysoja_013973, glysoja_024909, glysoja_046992,
glysoja_048038, glysoja_016487, glysoja_009071, glysoja_021649, glysoja_026224, glysoja_010066, glysoja_020168, glysoja_035641, glysoja_006686, glysoja_042811, glysoja_008615, glysoja_033610, glysoja_011710, glysoja_019997, glysoja_026434, glysoja_021786, glysoja_023424, glysoja_038872, glysoja_048720, glysoja_000465, glysoja_027550, glysoja_003275, glysoja_032255, glysoja_025640, glysoja_050297,
glysoja_046940, glysoja_024911, glysoja_025387, glysoja_010212, glysoja_007966, glysoja_043778, glysoja_008682, glysoja_025089, glysoja_010241, glysoja_047409, glysoja_026827, glysoja_031815, glysoja_025621, glysoja_049219, glysoja_041898, glysoja_047263, glysoja_001224, glysoja_044413, glysoja_034943, glysoja_047541, glysoja_019148, glysoja_041266, glysoja_016133, glysoja_046030, glysoja_027983,
glysoja_037265, glysoja_023462, glysoja_011470, glysoja_027047, glysoja_008243, glysoja_014279, glysoja_013832, glysoja_002441, glysoja_033252, glysoja_040050, glysoja_001664, glysoja_018757, glysoja_040611, glysoja_027259, glysoja_042034, glysoja_006456, glysoja_048402, glysoja_027842, glysoja_003239, glysoja_034811, glysoja_015863, glysoja_030734, glysoja_031323, glysoja_021768, glysoja_020792,
glysoja_010075, glysoja_046917, glysoja_033154, glysoja_022711, glysoja_007613, glysoja_023103, glysoja_015609, glysoja_050313, glysoja_039278, glysoja_014064, glysoja_048236, glysoja_045550, glysoja_025855, glysoja_009007, glysoja_003897, glysoja_037795, glysoja_029377, glysoja_003271, glysoja_029269, glysoja_027158, glysoja_001601, glysoja_000661, glysoja_000873, glysoja_042229, glysoja_043908,
glysoja_047911, glysoja_020814, glysoja_027378, glysoja_037783, glysoja_014384, glysoja_004136, glysoja_001903, glysoja_020418, glysoja_009804, glysoja_000500, glysoja_026584, glysoja_043405, glysoja_024120, glysoja_025694, glysoja_011878, glysoja_043583, glysoja_003543, glysoja_007191, glysoja_032481, glysoja_039626, glysoja_023915, glysoja_010568, glysoja_019922, glysoja_028325, glysoja_010670,
glysoja_010675, glysoja_016913, glysoja_034365, glysoja_020930, glysoja_018180, glysoja_025460, glysoja_021522, glysoja_010777, glysoja_036439, glysoja_006278, glysoja_015430, glysoja_000947, glysoja_021221, glysoja_024406, glysoja_044251, glysoja_008262, glysoja_005176, glysoja_046688, glysoja_033932, glysoja_025928, glysoja_028811, glysoja_034704, glysoja_035468, glysoja_006435, glysoja_003633,
glysoja_031649, glysoja_007141, glysoja_023352, glysoja_006330, glysoja_022341, glysoja_005631, glysoja_015701, glysoja_023928, glysoja_046465, glysoja_029194, glysoja_007008, glysoja_012222, glysoja_028051, glysoja_049233, glysoja_028192, glysoja_047089, glysoja_042499, glysoja_005618, glysoja_034355, glysoja_035724, glysoja_006001, glysoja_013031, glysoja_010449, glysoja_030586, glysoja_044766,
glysoja_034230, glysoja_044947, glysoja_026348, glysoja_038898, glysoja_007182, glysoja_041804, glysoja_010580, glysoja_015977, glysoja_033642, glysoja_043064, glysoja_048379, glysoja_027220, glysoja_004820, glysoja_049384, glysoja_047622, glysoja_030705, glysoja_016313, glysoja_004948, glysoja_050083, glysoja_033891, glysoja_046841, glysoja_028467, glysoja_031912, glysoja_033240, glysoja_022883,
glysoja_040891, glysoja_007518, glysoja_007761, glysoja_044624, glysoja_032896, glysoja_003270, glysoja_004914, glysoja_017524, glysoja_014477, glysoja_040730, glysoja_049100, glysoja_047670, glysoja_041602, glysoja_040329, glysoja_039486, glysoja_047208, glysoja_017543, glysoja_045300, glysoja_028826, glysoja_045229, glysoja_015975, glysoja_012433, glysoja_024353, glysoja_026374, glysoja_031951,
glysoja_011067, glysoja_009192, glysoja_031269, glysoja_038619, glysoja_019134, glysoja_005359, glysoja_018222, glysoja_004676, glysoja_003489, glysoja_030105, glysoja_006774, glysoja_013435, glysoja_018246, glysoja_016567, glysoja_000848, glysoja_018365, glysoja_034522, glysoja_042350, glysoja_037754, glysoja_018056, glysoja_007312, glysoja_024615, glysoja_029507, glysoja_040396, glysoja_010445,
glysoja_014017, glysoja_039738, glysoja_033354, glysoja_029447, glysoja_015708, glysoja_002490, glysoja_012025, glysoja_033023, glysoja_025657, glysoja_008528, glysoja_034826, glysoja_013981, glysoja_049692, glysoja_022479, glysoja_004017, glysoja_007014, glysoja_048704, glysoja_028011, glysoja_046194, glysoja_008391, glysoja_036112, glysoja_027767, glysoja_038691, glysoja_003281, glysoja_012608,
glysoja_043123, glysoja_003475, glysoja_002464, glysoja_041617, glysoja_020008, glysoja_000789, glysoja_001496, glysoja_042613, glysoja_004187, glysoja_012421, glysoja_001377, glysoja_049977, glysoja_032331, glysoja_031303, glysoja_033286, glysoja_049864, glysoja_017163, glysoja_031916, glysoja_013208, glysoja_017276, glysoja_030731, glysoja_031864, glysoja_014571, glysoja_016678, glysoja_027566,
glysoja_030443, glysoja_041402, glysoja_024481, glysoja_037202, glysoja_029813, glysoja_015453, glysoja_038370, glysoja_023542, glysoja_011884, glysoja_026130, glysoja_035636, glysoja_045389, glysoja_021334, glysoja_021959, glysoja_009846, glysoja_026012, glysoja_013323, glysoja_003005, glysoja_010428, glysoja_049225, glysoja_014318, glysoja_049461, glysoja_014382, glysoja_049289, glysoja_020359,
glysoja_004538, glysoja_016992, glysoja_004306, glysoja_006525, glysoja_017924, glysoja_048666, glysoja_019883, glysoja_031355, glysoja_030679, glysoja_020393, glysoja_037148, glysoja_007532, glysoja_002427, glysoja_044564, glysoja_030026, glysoja_012796, glysoja_042618, glysoja_046232, glysoja_031820, glysoja_011171, glysoja_030876, glysoja_013020, glysoja_044401, glysoja_021131, glysoja_049793,
glysoja_046976, glysoja_003249, glysoja_027081, glysoja_006856, glysoja_024180, glysoja_011296, glysoja_043041, glysoja_046007, glysoja_011671, glysoja_014361, glysoja_028914, glysoja_037620, glysoja_018686, glysoja_031939, glysoja_027155, glysoja_026849, glysoja_015720, glysoja_005338, glysoja_027390, glysoja_015120, glysoja_007272, glysoja_007844, glysoja_004590, glysoja_014109, glysoja_044563,
glysoja_028671, glysoja_003480, glysoja_036998, glysoja_010156, glysoja_034235, glysoja_017533, glysoja_011626, glysoja_007202, glysoja_043410, glysoja_024558, glysoja_021186, glysoja_018530, glysoja_046644, glysoja_036606, glysoja_042150, glysoja_015759, glysoja_030042, glysoja_005482, glysoja_015292, glysoja_045330, glysoja_033800, glysoja_043245, glysoja_001893, glysoja_015262, glysoja_022512,
glysoja_026254, glysoja_018313, glysoja_026856, glysoja_042773, glysoja_038883, glysoja_039617, glysoja_008463, glysoja_035998, glysoja_000168, glysoja_044814, glysoja_013366, glysoja_005330, glysoja_027835, glysoja_003603, glysoja_017484, glysoja_017162, glysoja_032601, glysoja_002465, glysoja_017601, glysoja_008004, glysoja_043188, glysoja_021411, glysoja_049701, glysoja_028861, glysoja_002049,
glysoja_042403, glysoja_037164, glysoja_026729, glysoja_046532, glysoja_008598, glysoja_005894, glysoja_024666, glysoja_020823, glysoja_029792, glysoja_007932, glysoja_017516, glysoja_023691, glysoja_009477, glysoja_031703, glysoja_041832, glysoja_042845, glysoja_018915, glysoja_003538, glysoja_047000, glysoja_021979, glysoja_013862, glysoja_001014, glysoja_047023, glysoja_037027, glysoja_028269,
glysoja_003197, glysoja_022474, glysoja_025462, glysoja_021369, glysoja_014452, glysoja_000117, glysoja_020567, glysoja_030621, glysoja_047592, glysoja_033267, glysoja_019046, glysoja_040251, glysoja_024352, glysoja_004860, glysoja_038129, glysoja_039599, glysoja_027392, glysoja_002905, glysoja_031616, glysoja_032174, glysoja_044726, glysoja_034897, glysoja_021512, glysoja_016350, glysoja_015689,
glysoja_014612, glysoja_038599, glysoja_008607, glysoja_023757, glysoja_037483, glysoja_037896, glysoja_023155, glysoja_028616, glysoja_042226, glysoja_016523, glysoja_013018, glysoja_008727, glysoja_049955, glysoja_025560, glysoja_039750, glysoja_037705, glysoja_040554, glysoja_046017, glysoja_048186, glysoja_034936, glysoja_050004, glysoja_046765, glysoja_043673, glysoja_006861, glysoja_008079,
glysoja_038930, glysoja_038884, glysoja_013291, glysoja_017821, glysoja_016060, glysoja_000305, glysoja_031767, glysoja_012603, glysoja_009917, glysoja_002583, glysoja_000818, glysoja_015972, glysoja_011517, glysoja_045199, glysoja_032335, glysoja_031579, glysoja_036910, glysoja_030034, glysoja_009663, glysoja_020244, glysoja_011244, glysoja_032993, glysoja_017526, glysoja_002511, glysoja_010511,
glysoja_019941, glysoja_030151, glysoja_032725, glysoja_040005, glysoja_003500, glysoja_015361, glysoja_021809, glysoja_030803, glysoja_034065, glysoja_046361, glysoja_024936, glysoja_030122, glysoja_036053, glysoja_020932, glysoja_025835, glysoja_046894, glysoja_041746, glysoja_039381, glysoja_029760, glysoja_039837, glysoja_011706, glysoja_041790, glysoja_038692, glysoja_026910, glysoja_028703,
glysoja_007229, glysoja_046623, glysoja_004246, glysoja_007782, glysoja_028213, glysoja_017272, glysoja_027238, glysoja_013094, glysoja_005378, glysoja_035926, glysoja_001525, glysoja_010410, glysoja_012083, glysoja_028999, glysoja_007683, glysoja_047143, glysoja_048498, glysoja_009471, glysoja_026392, glysoja_039897, glysoja_007000, glysoja_008614, glysoja_009208, glysoja_027557, glysoja_030124,
glysoja_008692, glysoja_038800, glysoja_045422, glysoja_015690, glysoja_021165, glysoja_043441, glysoja_038407, glysoja_050311, glysoja_028439, glysoja_043040, glysoja_033052, glysoja_025931, glysoja_032201, glysoja_042949, glysoja_002702, glysoja_036368, glysoja_042481, glysoja_040130, glysoja_000906, glysoja_018434, glysoja_023750, glysoja_037706, glysoja_016610, glysoja_045076, glysoja_004138,
glysoja_018247, glysoja_048363, glysoja_041503, glysoja_028512, glysoja_036187, glysoja_014261, glysoja_010888, glysoja_035048, glysoja_046662, glysoja_015227, glysoja_044056, glysoja_006459, glysoja_019561, glysoja_015602, glysoja_025892, glysoja_023956, glysoja_012638, glysoja_024987, glysoja_022107, glysoja_026568, glysoja_008557, glysoja_031962, glysoja_016754, glysoja_001387, glysoja_020127,
glysoja_002334, glysoja_019551, glysoja_004065, glysoja_034832, glysoja_013083, glysoja_035841, glysoja_000747, glysoja_024898, glysoja_000872, glysoja_005423, glysoja_021130, glysoja_048586, glysoja_038100, glysoja_025627, glysoja_019136, glysoja_041398, glysoja_031193, glysoja_040790, glysoja_004436, glysoja_021553, glysoja_048575, glysoja_008955, glysoja_017573, glysoja_003029, glysoja_019755,
glysoja_020789, glysoja_040053, glysoja_012317, glysoja_021593, glysoja_000858, glysoja_022777, glysoja_002085, glysoja_018787, glysoja_004926, glysoja_002142, glysoja_024307, glysoja_025913, glysoja_013652, glysoja_043096, glysoja_023470, glysoja_002553, glysoja_033803, glysoja_026354, glysoja_007668, glysoja_025600, glysoja_013233, glysoja_017802, glysoja_028770, glysoja_042487, glysoja_025596,
glysoja_046712, glysoja_005368, glysoja_016445, glysoja_033342, glysoja_016882, glysoja_000983, glysoja_013130, glysoja_007673, glysoja_045545, glysoja_043828, glysoja_018372, glysoja_002520, glysoja_034403, glysoja_011531, glysoja_005177, glysoja_000025, glysoja_024329, glysoja_039145, glysoja_016448, glysoja_020763, glysoja_035969, glysoja_022720, glysoja_012781, glysoja_030305, glysoja_047918,
glysoja_023489, glysoja_034264, glysoja_028904, glysoja_018147, glysoja_018732, glysoja_001027, glysoja_006870, glysoja_047991, glysoja_028146, glysoja_027194, glysoja_049483, glysoja_027662, glysoja_001919, glysoja_043515, glysoja_027295, glysoja_026460, glysoja_027610, glysoja_036370, glysoja_027785, glysoja_013110, glysoja_015971, glysoja_034787, glysoja_015926, glysoja_037243, glysoja_004473,
glysoja_019179, glysoja_003120, glysoja_049242, glysoja_043149, glysoja_032336, glysoja_022042, glysoja_007774, glysoja_024175, glysoja_004021, glysoja_015079, glysoja_017630, glysoja_046937, glysoja_037596, glysoja_011225, glysoja_042239, glysoja_006416, glysoja_000369, glysoja_002270, glysoja_036186, glysoja_025717, glysoja_033516, glysoja_045349, glysoja_023966, glysoja_007107, glysoja_010116,
glysoja_044217, glysoja_002418, glysoja_012010, glysoja_033465, glysoja_049711, glysoja_009693, glysoja_012163, glysoja_014075, glysoja_007422, glysoja_035308, glysoja_034166, glysoja_048296, glysoja_019323, glysoja_009198, glysoja_006013, glysoja_015989, glysoja_009589, glysoja_001144, glysoja_045243, glysoja_026143, glysoja_042643, glysoja_007340, glysoja_017349, glysoja_046518, glysoja_026487,
glysoja_027661, glysoja_031948, glysoja_008761, glysoja_013380, glysoja_008482, glysoja_031533, glysoja_007255, glysoja_018875, glysoja_008545, glysoja_016091, glysoja_021242, glysoja_029220, glysoja_005877, glysoja_001713, glysoja_013237, glysoja_026400, glysoja_004737, glysoja_030967, glysoja_031184, glysoja_030507, glysoja_028337, glysoja_020736, glysoja_004543, glysoja_022242, glysoja_005008,
glysoja_025739, glysoja_036781, glysoja_009446, glysoja_031092, glysoja_013268, glysoja_030966, glysoja_029193, glysoja_013317, glysoja_034925, glysoja_041428, glysoja_047394, glysoja_016673, glysoja_006531, glysoja_036415, glysoja_017674, glysoja_003391, glysoja_006607, glysoja_021679, glysoja_040472, glysoja_034438, glysoja_034796, glysoja_045522, glysoja_001352, glysoja_020047, glysoja_046708,
glysoja_043116, glysoja_013357, glysoja_020077, glysoja_015835, glysoja_050098, glysoja_023689, glysoja_037557, glysoja_025693, glysoja_005376, glysoja_033417, glysoja_002664, glysoja_031022, glysoja_015744, glysoja_001220, glysoja_049911, glysoja_018823, glysoja_019998, glysoja_004126, glysoja_014906, glysoja_032307, glysoja_043215, glysoja_021072, glysoja_035942, glysoja_046579, glysoja_040181,
glysoja_003100, glysoja_013034, glysoja_022157, glysoja_018774, glysoja_042270, glysoja_008269, glysoja_031629, glysoja_013010, glysoja_048265, glysoja_046674, glysoja_036703, glysoja_020875, glysoja_001187, glysoja_028580, glysoja_032685, glysoja_047148, glysoja_014795, glysoja_020128, glysoja_024159, glysoja_014918, glysoja_049691, glysoja_013486, glysoja_021241, glysoja_005135, glysoja_012181,
glysoja_001006, glysoja_030136, glysoja_027709, glysoja_008965, glysoja_016078, glysoja_016292, glysoja_022190, glysoja_049449, glysoja_027828, glysoja_026309, glysoja_020696, glysoja_035298, glysoja_027756, glysoja_046996, glysoja_034882, glysoja_015848, glysoja_011783, glysoja_048524, glysoja_032498, glysoja_038882, glysoja_044697, glysoja_025847, glysoja_004411, glysoja_014395, glysoja_042249,
glysoja_011873, glysoja_047542, glysoja_042942, glysoja_000389, glysoja_049402, glysoja_011692, glysoja_009108, glysoja_046190, glysoja_026571, glysoja_002554, glysoja_044662, glysoja_038311, glysoja_039263, glysoja_029445, glysoja_016560, glysoja_031065, glysoja_048921, glysoja_045764, glysoja_041416, glysoja_048845, glysoja_028713, glysoja_030267, glysoja_046788, glysoja_002718, glysoja_046773,
glysoja_032051, glysoja_032338, glysoja_037805, glysoja_016507, glysoja_029662, glysoja_045759, glysoja_026575, glysoja_005832, glysoja_030149, glysoja_030017, glysoja_015463, glysoja_036403, glysoja_047659, glysoja_021843, glysoja_042994, glysoja_028932, glysoja_044287, glysoja_001936, glysoja_016883, glysoja_030833, glysoja_016962, glysoja_017828, glysoja_003746, glysoja_044500, glysoja_002069,
glysoja_026556, glysoja_047462, glysoja_040415, glysoja_022030, glysoja_042004, glysoja_004091, glysoja_040826, glysoja_036390, glysoja_011652, glysoja_026110, glysoja_035394, glysoja_003454, glysoja_038680, glysoja_017973, glysoja_032611, glysoja_030460, glysoja_042374, glysoja_032804, glysoja_024740, glysoja_020746, glysoja_033973, glysoja_009388, glysoja_038471, glysoja_016293, glysoja_028142,
glysoja_007711, glysoja_045590, glysoja_016446, glysoja_011325, glysoja_002482, glysoja_010837, glysoja_019689, glysoja_045287, glysoja_022488, glysoja_008855, glysoja_014950, glysoja_040955, glysoja_039670, glysoja_010164, glysoja_039362, glysoja_020769, glysoja_024789, glysoja_012656, glysoja_006865, glysoja_043905, glysoja_031810, glysoja_024449, glysoja_027518, glysoja_019868, glysoja_045037,
glysoja_037881, glysoja_004254, glysoja_044383, glysoja_007048, glysoja_008359, glysoja_030258, glysoja_025795, glysoja_040433, glysoja_006243, glysoja_026803, glysoja_033155, glysoja_036616, glysoja_009799, glysoja_024599, glysoja_028518, glysoja_006272, glysoja_030623, glysoja_007719, glysoja_045503, glysoja_042104, glysoja_009009, glysoja_015219, glysoja_028249, glysoja_040334, glysoja_026690,
glysoja_012275, glysoja_020659, glysoja_032360, glysoja_018140, glysoja_031001, glysoja_015166, glysoja_005941, glysoja_030265, glysoja_021240, glysoja_037071, glysoja_004740, glysoja_004819, glysoja_010999, glysoja_011785, glysoja_034551, glysoja_042544, glysoja_025970, glysoja_049785, glysoja_047040, glysoja_003488, glysoja_002354, glysoja_007964, glysoja_046003, glysoja_019116, glysoja_048163,
glysoja_016627, glysoja_002044, glysoja_030535, glysoja_045279, glysoja_037481, glysoja_036546, glysoja_011661, glysoja_037169, glysoja_028252, glysoja_009089, glysoja_014750, glysoja_003550, glysoja_024497, glysoja_017943, glysoja_041646, glysoja_034992, glysoja_022082, glysoja_027283, glysoja_036806, glysoja_007230, glysoja_021038, glysoja_030020, glysoja_023138, glysoja_013027, glysoja_033902,
glysoja_020458, glysoja_021940, glysoja_045821, glysoja_029806, glysoja_049835, glysoja_047001, glysoja_007160, glysoja_036980, glysoja_004567, glysoja_044711, glysoja_050241, glysoja_017938, glysoja_028827, glysoja_033296, glysoja_030263, glysoja_003146, glysoja_032639, glysoja_010834, glysoja_007741, glysoja_009852, glysoja_031492, glysoja_018073, glysoja_035429, glysoja_042216, glysoja_001461

Regulon: glysoja_042100 targets
